Glycerol degradation via glycerol kinase pathway in Tepidamorphus gemmatus

Class: Polyol metabolism. Proteins placed by automatic annotation (unreviewed entries).

Sub-pathway: sn-glycerol 3-phosphate from glycerol
Step 1 of 1: glycerol kinase (EC 2.7.1.30). Genes: glpK (EDC22_10336, A0A4R3MH73)
  glycerol + ATP = sn-glycerol 3-phosphate + ADP + H(+) [RHEA:21644]
